Pathway: Protein digestion and absorption - Pan troglodytes (chimpanzee)
KEGG pathway ptr04974
Organism: Pan troglodytes (chimpanzee) (Eukaryotes > Animals > Mammals > Primates)
Derived from the reference map by orthology, which does not show that the pathway is active here.
Class: Organismal Systems > Digestive system

Protein is a dietary component essential for nutritional homeostasis in humans. Normally, ingested protein undergoes a complex series of degradative processes following the action of gastric, pancreatic and small intestinal enzymes. The result of this proteolytic activity is a mixture of amino acids and small peptides. Amino acids (AAs) are transported into the enterocyte (intestinal epithelial cell) by a variety of AA transporters that are specific for cationic (basic) AA, neutral AA, and anionic (acidic) AA. Small peptides are absorbed into enterocytes by the PEPT1 transporter. Inside enterocytes peptides are hydrolyzed, and the resulting amino acids are released together with those absorbed by AA transporters into blood via multiple, basolateral, AA transporters. Hydrolysis-resistant peptides, however, are transported out of the cells by a basolateral peptide transporter that has not been identified molecularly.

[Interactions and regulation (reference wiring, genes placed by orthology)]
- Hydrochloric acid activates 107966244 [PGA]/107973353 [PGA]/466625 [PGA].

[Genes]
- DPP4 (459689): dipeptidyl peptidase 4 isoform X2 [K01278; EC 3.4.14.5]
- PRCP (451453): lysosomal Pro-X carboxypeptidase isoform X1 [K01285; EC 3.4.16.2]
- CPB1 (460763): carboxypeptidase B [K01291; EC 3.4.17.2]
- CPA2 (742070): carboxypeptidase A2 [K01298; EC 3.4.17.15]
- CPB2 (452582): carboxypeptidase B2 [K01300; EC 3.4.17.20]
- CTRB2 (736467): chymotrypsinogen B precursor [K01310; EC 3.4.21.1]
- 736783: chymotrypsinogen B precursor [K01310; EC 3.4.21.1]
- PRSS2 (100615529): trypsin-2 isoform X1 [K01312; EC 3.4.21.4]
- 129135551: serine protease 1 [K01312; EC 3.4.21.4]
- PRSS1 (742453): trypsin-1 [K01312; EC 3.4.21.4]
- PRSS3 (747006): trypsin-3 isoform X1 [K01312; EC 3.4.21.4]
- CELA3B (456491): chymotrypsin-like elastase family member 3B [K01345; EC 3.4.21.70]
- CELA3A (749169): chymotrypsin-like elastase family member 3A [K01345; EC 3.4.21.70]
- CELA2B (469129): chymotrypsin-like elastase family member 2B [K01346; EC 3.4.21.71]
- CELA2A (747215): chymotrypsin-like elastase family member 2A [K01346; EC 3.4.21.71]
- MME (460792): neprilysin [K01389; EC 3.4.24.11]
- MEP1A (462745): meprin A subunit alpha isoform X1 [K01395; EC 3.4.24.18]
- FXYD2 (466793): uncharacterized protein LOC466793 isoform X1 [K01538]
- ATP1A3 (456068): sodium/potassium-transporting ATPase subunit alpha-3 isoform X1 [K01539; EC 7.2.2.13]
- ATP1A1 (457152): sodium/potassium-transporting ATPase subunit alpha-1 isoform X3 [K01539; EC 7.2.2.13]
- ATP1A2 (457432): sodium/potassium-transporting ATPase subunit alpha-2 [K01539; EC 7.2.2.13]
- ATP1A4 (458010): sodium/potassium-transporting ATPase subunit alpha-4 [K01539; EC 7.2.2.13]
- ATP1B1 (457497): sodium/potassium-transporting ATPase subunit beta-1 [K01540]
- ATP1B4 (738390): protein ATP1B4 isoform X1 [K01540]
- ATP1B3 (746692): sodium/potassium-transporting ATPase subunit beta-3 isoform X1 [K01540]
- ATP1B2 (749043): sodium/potassium-transporting ATPase subunit beta-2 [K01540]
- KCNE3 (466706): potassium voltage-gated channel Isk-related subfamily E member 3 [K04897]
- KCNK5 (462666): potassium channel subfamily K member 5 [K04916]
- KCNQ1 (450957): potassium voltage-gated channel subfamily KQT member 1 isoform X1 [K04926]
- KCNN4 (456098): potassium intermediate/small conductance calcium-activated channel subfamily N member 4 [K04945]
- KCNJ13 (100615579): potassium inwardly-rectifying channel subfamily J member 13 [K05006]
- SLC6A19 (100612671): sodium-dependent neutral amino acid transporter B(0)AT1 [K05334]
- SLC1A1 (464974): excitatory amino acid transporter 3 isoform X1 [K05612]
- SLC1A5 (456155): neutral amino acid transporter B(0) [K05616]
- SLC8A3 (467491): sodium/calcium exchanger 3 isoform X2 [K05849]
- SLC8A2 (468932): sodium/calcium exchanger 2 isoform X1 [K05849]
- SLC8A1 (470358): sodium/calcium exchanger 1 isoform X12 [K05849]
- 107966244: pepsin A-5 [K06002; EC 3.4.23.1]
- 107973353: pepsin A-5 [K06002; EC 3.4.23.1]
- 466625: pepsin A-5 [K06002; EC 3.4.23.1]
- COL1A1 (104001053): collagen alpha-1(I) chain isoform X1 [K06236]
- COL1A2 (455117): collagen alpha-2(I) chain [K06236]
- COL4A1 (452659): collagen alpha-1(IV) chain [K06237]
- COL4A2 (452661): collagen alpha-2(IV) chain isoform X2 [K06237]
- COL4A4 (459986): collagen alpha-4(IV) chain isoform X1 [K06237]
- COL4A3 (459988): collagen alpha-3(IV) chain isoform X3 [K06237]
- COL4A6 (465804): collagen alpha-6(IV) chain isoform X1 [K06237]
- COL4A5 (465805): collagen alpha-5(IV) chain isoform X1 [K06237]
- COL6A1 (450204): collagen alpha-1(VI) chain [K06238]
- COL6A3 (460045): collagen alpha-3(VI) chain isoform X3 [K06238]
- COL6A5 (470923): collagen alpha-5(VI) chain isoform X1 [K06238]
- COL6A2 (474056): collagen alpha-2(VI) chain isoform X1 [K06238]
- COL6A6 (742913): collagen alpha-6(VI) chain isoform X4 [K06238]
- 749971: LOW QUALITY PROTEIN: collagen alpha-4(VI) chain-like [K06238]
- SLC3A2 (451271): 4F2 cell-surface antigen heavy chain isoform X1 [K06519]
- COL18A1 (474050): collagen alpha-1(XVIII) chain isoform X1 [K06823]
- COL17A1 (129136214): collagen type XVII alpha [K07603]
- COL9A2 (456791): collagen alpha-2(IX) chain isoform X1 [K08131]
- COL9A1 (462810): collagen alpha-1(IX) chain isoform X1 [K08131]
- COL9A3 (745218): collagen alpha-3(IX) chain isoform X2 [K08131]
- COL12A1 (462826): collagen type XII alpha [K08132]
- COL14A1 (464358): collagen type XIV alpha [K08133]
- COL15A1 (464611): collagen type XV alpha [K08135]
- SLC16A10 (462941): monocarboxylate transporter 10 isoform X1 [K08187]
- MEP1B (468515): meprin A subunit beta [K08606; EC 3.4.24.63]
- CPA1 (100614351): carboxypeptidase A1 isoform X2 [K08779; EC 3.4.17.1]
- CPA3 (471081): mast cell carboxypeptidase A [K08780; EC 3.4.17.1]
- CTRL (454179): chymotrypsin-like protease CTRL-1 [K09632; EC 3.4.21.-]
- ACE2 (465511): angiotensin-converting enzyme 2 isoform X1 [K09708; EC 3.4.17.23]
- SLC9A3 (741885): sodium/hydrogen exchanger 3 isoform X1 [K12040]
- SLC7A8 (452793): large neutral amino acids transporter small subunit 2 isoform X1 [K13781]
- SLC7A7 (452786): Y+L amino acid transporter 1 [K13867]
- SLC7A9 (742762): B(0,+)-type amino acid transporter 1 isoform X1 [K13868]
- SLC15A1 (467307): solute carrier family 15 member 1 [K14206]
- SLC38A2 (451851): sodium-coupled neutral amino acid symporter 2 isoform X1 [K14207]
- XPNPEP2 (465852): xaa-Pro aminopeptidase 2 isoform X1 [K14208; EC 3.4.11.9]
- SLC36A2 (129135284): proton-coupled amino acid transporter 2 isoform X2 [K14209]
- SLC36A3 (462200): proton-coupled amino acid transporter 2 isoform X3 [K14209]
- SLC36A4 (466748): proton-coupled amino acid transporter 4 isoform X3 [K14209]
- SLC36A1 (471708): proton-coupled amino acid transporter 1 isoform X4 [K14209]
- SLC3A1 (459194): neutral and basic amino acid transport protein rBAT [K14210]
- ELN (463943): elastin [K14211]
- COL13A1 (450508): collagen alpha-1(XIII) chain isoform X27 [K16617]
- COL7A1 (129143619): collagen type VII alpha [K16628]
- COL22A1 (464415): collagen type XXII alpha [K16630]
- COL10A1 (742603): collagen type X alpha [K19479]
- COL2A1 (451860): collagen alpha-1(II) chain isoform X3 [K19719]
- COL3A1 (459815): collagen alpha-1(III) chain [K19720]
- COL11A2 (101058485): collagen alpha-2(XI) chain isoform X1 [K19721]
- COL5A1 (104008054): collagen alpha-1(V) chain isoform X1 [K19721]
- COL5A3 (455692): collagen alpha-3(V) chain isoform X1 [K19721]
- COL24A1 (456990): collagen alpha-1(XXIV) chain isoform X1 [K19721]
- COL11A1 (457065): collagen alpha-1(XI) chain isoform X2 [K19721]
- COL5A2 (459817): collagen alpha-2(V) chain [K19721]
- COL27A1 (464681): collagen alpha-1(XXVII) chain isoform X1 [K19721]
- COL8A1 (460550): collagen type VIII alpha [K23455]
- COL8A2 (747856): collagen type VIII alpha [K23455]
- COL28A1 (463262): collagen alpha-1(XXVIII) chain isoform X1 [K23619]
- COL16A1 (456702): collagen type XVI alpha [K24339]
- COL19A1 (472049): collagen alpha-1(XIX) chain isoform X1 [K24340]
- COL23A1 (462321): collagen alpha-1(XXIII) chain isoform X1 [K24355]
- COL25A1 (461429): collagen alpha-1(XXV) chain [K24356]
- COL20A1 (739138): collagen type XX alpha [K24357]
- COL26A1 (463622): collagen type XXVI alpha (EMI domain-containing protein 2) [K24358]
